83262.18 (emmamglass/ProbioticsAndWomensHealth): Metabolism of xenobiotics by cytochrome P450
Organism: Mycobacteroides immunogenum
22 reactions and 16 genes.
The model file names no subsystems; reactions are grouped by the subsystem or pathway that their identifiers have in BiGG, VMH, KEGG or MetaCyc, so a group may be only a fragment of its pathway.
Identifiers like azo:azo0361 are KEGG genes, often of other species, which seem to stand in for this genome's matching genes.

reaction | equation | compartment | EC | gene rule | PMID
rxn16246_c: glutathione-S-transferase | 2,3-Epoxyaflatoxin B1 + GSH ⇌ Aflatoxin B1exo-8,9-epoxide-GSH | cytosol | 2.5.1.18 | azo:azo0361 or syr:SynRCC307_0797 or rbd:ALSL_1589 or app:CAP2UW1_3233 | -
rxn04895_c: 1,1-Dichloroethylene-Epoxide:Glutathione S-(Chloroepoxyethyl)Transferase [2-(S-Glutathionyl)Acetyl-Chloride-Forming] | 2,2-Dichlorooxirane + GSH ⇌ 2-(S-Glutathionyl)acetyl chloride + H+ + Cl- | cytosol | 2.5.1.18 | azo:azo0361 or syr:SynRCC307_0797 or rbd:ALSL_1589 or app:CAP2UW1_3233 | -
rxn04903_c: Trichloroethene:Glutathione S-(1,2-Dichlorovinyl)Transferase | TCE + GSH ⇌ DCVG + H+ + Cl- | cytosol | 2.5.1.18 | azo:azo0361 or syr:SynRCC307_0797 or rbd:ALSL_1589 or app:CAP2UW1_3233 | -
rxn07181_c: 2-(S-Glutathionyl)Acetyl-Chloride:Glutathione 2-(S-Glutathionyl)Acetyltransferase | GSH + 2-(S-Glutathionyl)acetyl chloride ⇌ 2-(S-Glutathionyl)acetyl glutathione + H+ + Cl- | cytosol | 2.5.1.18 | azo:azo0361 or syr:SynRCC307_0797 or rbd:ALSL_1589 or app:CAP2UW1_3233 | -
rxn04896_c: Chloroacetyl-Chloride:Glutathione S-Chloroacetyltransferase | Chloroacetyl chloride + GSH ⇌ S-(2-Chloroacetyl)glutathione + H+ + Cl- | cytosol | 2.5.1.18 | azo:azo0361 or syr:SynRCC307_0797 or rbd:ALSL_1589 or app:CAP2UW1_3233 | -
rxn04832_c: 1-Nitro-5-Hydroxy-6-Glutathionyl-5,6-Dihydronaphthalene Glutathione-Lyase (Epoxide-Forming) | 1-Nitronaphthalene-5,6-oxide + GSH ⇌ 1-Nitro-5-hydroxy-6-glutathionyl-5,6-dihydronaphthalene | cytosol | 2.5.1.18 | azo:azo0361 or syr:SynRCC307_0797 or rbd:ALSL_1589 or app:CAP2UW1_3233 | -
rxn04830_c: 1-Nitro-7-Hydroxy-8-Glutathionyl-7,8-Dihydronaphthalene Glutathione-Lyase (Epoxide-Forming) | 1-Nitronaphthalene-7,8-oxide + GSH ⇌ 1-Nitro-7-hydroxy-8-glutathionyl-7,8-dihydronaphthalene | cytosol | 2.5.1.18 | azo:azo0361 or syr:SynRCC307_0797 or rbd:ALSL_1589 or app:CAP2UW1_3233 | -
rxn04873_c: 2,3-Dihydro-2-S-Glutathionyl-3-Hydroxy Bromobenzene Glutathione-Lyase (Epoxide-Forming) | Bromobenzene-2,3-oxide + GSH ⇌ 2,3-Dihydro-2-S-glutathionyl-3-hydroxy bromobenzene | cytosol | 2.5.1.18 | azo:azo0361 or syr:SynRCC307_0797 or rbd:ALSL_1589 or app:CAP2UW1_3233 | -
rxn15652_c: 7,8-dihydro-7-hydroxy-8-S-glutathionyl-benzo[a]pyrene hydrolase | Benzo[a]pyrene-cis-7,8-dihydrodiol + GSH ⇌ 7,8-Dihydro-7-hydroxy-8-S-glutathionyl-benzo[a]pyrene + H2O | cytosol | 2.5.1.18 | azo:azo0361 or syr:SynRCC307_0797 or rbd:ALSL_1589 or app:CAP2UW1_3233 | -
rxn04811_c: (1S)-Hydroxy-(2S)-Glutathionyl-1,2-Dihydronaphthalene Glutathione-Lyase (Epoxide-Forming) | (1S,2R)-Naphthalene epoxide + GSH ⇌ (1S)-Hydroxy-(2S)-glutathionyl-1,2-dihydronaphthalene | cytosol | 2.5.1.18 | azo:azo0361 or syr:SynRCC307_0797 or rbd:ALSL_1589 or app:CAP2UW1_3233 | -
rxn04894_c: S-(2,2-Dichloro-1-Hydroxy)Ethyl-Glutathione 2,2-Dichloroacetaldehyde-Lyase (Glutathione-Forming) | 2,2-Dichloroacetaldehyde + GSH ⇌ S-(2,2-Dichloro-1-hydroxy)ethyl glutathione | cytosol | 2.5.1.18 | azo:azo0361 or syr:SynRCC307_0797 or rbd:ALSL_1589 or app:CAP2UW1_3233 | -
rxn04886_c: 4,5-Dihydro-4-Hydroxy-5-S-Glutathionyl-Benzo[A]Pyrene Glutathione-Lyase (Epoxide-Forming) | Benzo[a]pyrene-4,5-oxide + GSH ⇌ 4,5-Dihydro-4-hydroxy-5-S-glutathionyl-benzo[a]pyrene | cytosol | 2.5.1.18 | azo:azo0361 or syr:SynRCC307_0797 or rbd:ALSL_1589 or app:CAP2UW1_3233 | -
rxn31883_c: 2-Bromoacetaldehyde:Glutathione S-(Formylmethyl)Transferase | 2-Bromoacetaldehyde + GSH ⇌ HBr + S-(Formylmethyl)glutathione + H+ | cytosol | 2.5.1.18 | azo:azo0361 or syr:SynRCC307_0797 or rbd:ALSL_1589 or app:CAP2UW1_3233 | -
rxn32152_c: 1,2-Dibromoethane:Glutathione Ethylenetransferase | 1,2-Dibromoethane + GSH ⇌ Glutathione episulfonium ion + H+ + 2 HBr | cytosol | 2.5.1.18 | azo:azo0361 or syr:SynRCC307_0797 or rbd:ALSL_1589 or app:CAP2UW1_3233 | -
rxn04810_c: (1R)-Glutathionyl-(2R)-Hydroxy-1,2-Dihydronaphthalene Glutathione-Lyase (Epoxide-Forming) | GSH + (1S,2R)-Naphthalene epoxide ⇌ (1R)-Glutathionyl-(2R)-hydroxy-1,2-dihydronaphthalene | cytosol | 2.5.1.18 | azo:azo0361 or syr:SynRCC307_0797 or rbd:ALSL_1589 or app:CAP2UW1_3233 | -
rxn04872_c: 3,4-Dihydro-3-Hydroxy-4-S-Glutathionyl Bromobenzene Glutathione-Lyase (Epoxide-Forming) | Bromobenzene-3,4-oxide + GSH ⇌ 3,4-Dihydro-3-hydroxy-4-S-glutathionyl bromobenzene | cytosol | 2.5.1.18 | azo:azo0361 or syr:SynRCC307_0797 or rbd:ALSL_1589 or app:CAP2UW1_3233 | -
rxn04833_c: 1-Nitro-5-Glutathionyl-6-Hydroxy-5,6-Dihydronaphthalene Glutathione-Lyase (Epoxide-Forming) | GSH + 1-Nitronaphthalene-5,6-oxide ⇌ 1-Nitro-5-glutathionyl-6-hydroxy-5,6-dihydronaphthalene | cytosol | 2.5.1.18 | azo:azo0361 or syr:SynRCC307_0797 or rbd:ALSL_1589 or app:CAP2UW1_3233 | -
rxn04809_c: (1R)-Hydroxy-(2R)-Glutathionyl-1,2-Dihydronaphthalene Glutathione-Lyase (Epoxide-Forming) | (1R,2S)-Naphthalene epoxide + GSH ⇌ (1R)-Hydroxy-(2R)-glutathionyl-1,2-dihydronaphthalene | cytosol | 2.5.1.18 | azo:azo0361 or syr:SynRCC307_0797 or rbd:ALSL_1589 or app:CAP2UW1_3233 | -
rxn04831_c: 1-Nitro-7-Glutathionyl-8-Hydroxy-7,8-Dihydronaphthalene Glutathione-Lyase (Epoxide-Forming) | GSH + 1-Nitronaphthalene-7,8-oxide ⇌ 1-Nitro-7-glutathionyl-8-hydroxy-7,8-dihydronaphthalene | cytosol | 2.5.1.18 | azo:azo0361 or syr:SynRCC307_0797 or rbd:ALSL_1589 or app:CAP2UW1_3233 | -
rxn32682_c: Trichloroethanol:NAD+ oxidoreductase | Chloral hydrate + NADH + H+ ⇌ Trichloroethanol + H2O + NAD | cytosol | 1.1.1.1 | rha:RHA1_ro11170 or mab:MAB_0983c or mit:OCO_22960 or nfa:NFA_35620 or rrz:CS378_05535 or miz:BAB75_25760 or rha:RHA1_ro02684 or atu:Atu5240 or efa:EF0111 or mdx:BTO20_12475 | -
rxn33664_c: Chloral:NAD(P)+ oxidoreductase | NAD + Chloral hydrate → Trichloroacetate + NADH + 2 H+ | cytosol | 1.2.1.5 | roa:Pd630_LPD05887 | -
rxn32876_c: 1,2-Dihydronaphthalene-1,2-diol dehydrogenase | 1,2-Dihydronaphthalene-1,2-diol + NADP → NADPH + H+ + 1,2-Naphthalenediol | cytosol | 1.3.1.20 | ppy:PPE_00921 | -

Genes: azo:azo0361, syr:SynRCC307_0797, rbd:ALSL_1589, app:CAP2UW1_3233, rha:RHA1_ro11170, mab:MAB_0983c, mit:OCO_22960, nfa:NFA_35620, rrz:CS378_05535, miz:BAB75_25760, rha:RHA1_ro02684, atu:Atu5240, efa:EF0111, mdx:BTO20_12475, roa:Pd630_LPD05887, ppy:PPE_00921